UDP-N-acetyl-alpha-D-glucosamine biosynthesis in Alteromonas aestuariivivens

Class: Nucleotide-sugar biosynthesis. Proteins placed by automatic annotation (unreviewed entries).

Sub-pathway: UDP-N-acetyl-alpha-D-glucosamine from N-acetyl-alpha-D-glucosamine 1-phosphate
Step 1 of 1: UDP-N-acetylglucosamine diphosphorylase (EC 2.7.7.23); glucosamine-1-phosphate N-acetyltransferase (EC 2.3.1.157). Genes: glmU (DXV75_07580, A0A3D8MAI9)
  N-acetyl-alpha-D-glucosamine 1-phosphate + UTP + H(+) = UDP-N-acetyl-alpha-D-glucosamine + diphosphate [RHEA:13509]
  alpha-D-glucosamine 1-phosphate + acetyl-CoA = N-acetyl-alpha-D-glucosamine 1-phosphate + CoA + H(+) [RHEA:13725]
